A KEGG organism pathway
Organism: Microbacterium aurugineum (Prokaryotes > Bacteria > Actinomycetota > Microbacterium)
Projected from a reference pathway through KEGG orthologs, so not all of it need apply to this organism.

Reactions:
  Succinate + Quinone => Fumarate + Hydroquinone. Quinone + Succinate <=> Hydroquinone + Fumarate (R02164, EC 1.3.5.1). Catalysed by succinate dehydrogenase flavoprotein subunit: sdhA (KV397_05210), KV397_13830; succinate dehydrogenase iron-sulfur subunit: KV397_05205; succinate dehydrogenase cytochrome b subunit: sdhC (KV397_05220); succinate dehydrogenase membrane anchor subunit: KV397_05215.

Other genes on the map:
  KV397_11200: FAD-dependent oxidoreductase [K03885; EC 1.6.5.9]
  KV397_06395: Rieske 2Fe-2S domain-containing protein [K03890; EC 7.1.1.8]
  KV397_06390: ubiquinol-cytochrome c reductase cytochrome b subunit [K03891; EC 7.1.1.8]
  KV397_06400: c-type cytochrome [K03889; EC 7.1.1.8]
  KV397_07160: heme o synthase [K02257; EC 2.5.1.141]
  KV397_06370: cytochrome c oxidase subunit 4 [K27109; EC 7.1.1.9]
  KV397_06405: heme-copper oxidase subunit III [K02276; EC 7.1.1.9]
  ctaD (KV397_06365): (GenBank) cytochrome c oxidase subunit I [K02274; EC 7.1.1.9]
  coxB (KV397_06360): (GenBank) cytochrome c oxidase subunit II [K02275; EC 7.1.1.9]
  KV397_07170: COX15/CtaA family protein [K02259; EC 1.17.99.9]
  KV397_02315: cytochrome ubiquinol oxidase subunit I [K00425; EC 7.1.1.7]
  cydB (KV397_02320): (GenBank) cytochrome d ubiquinol oxidase subunit II [K00426; EC 7.1.1.7]
  atpA (KV397_09765): (GenBank) F0F1 ATP synthase subunit alpha [K02111; EC 7.1.2.2, 7.2.2.1]
  atpD (KV397_09755): (GenBank) F0F1 ATP synthase subunit beta [K02112; EC 7.1.2.2, 7.2.2.1]
  KV397_09760: F0F1 ATP synthase subunit gamma [K02115]
  KV397_09770: F0F1 ATP synthase subunit delta [K02113]
  KV397_09750: F0F1 ATP synthase subunit epsilon [K02114]
  atpB (KV397_09785): (GenBank) F0F1 ATP synthase subunit A [K02108]
  KV397_09775: F0F1 ATP synthase subunit B [K02109]
  atpE (KV397_09780): (GenBank) ATP synthase F0 subunit C [K02110]
  KV397_14135: inorganic diphosphatase [K01507; EC 3.6.1.1]
  KV397_04335: RNA degradosome polyphosphate kinase [K00937; EC 2.7.4.1]
  ppk2 (KV397_04455): (GenBank) polyphosphate kinase 2 [K22468; EC 2.7.4.34]

The pathway described above: Oxidative phosphorylation - Microbacterium aurugineum
KEGG pathway maug00190
Class: Metabolism > Energy metabolism

Modules complete in this genome:
  Succinate dehydrogenase, prokaryotes (M00149)
  Cytochrome bc1 complex respiratory unit (M00151)
  Cytochrome c oxidase, prokaryotes (M00155)
  F-type ATPase, prokaryotes and chloroplasts (M00157)
